A KEGG organism pathway
Organism: Vibrio furnissii (Prokaryotes > Bacteria > other Gammaproteobacteria > Vibrio)
The steps and any description are KEGG's general ones. This genome's genes are matched to them by orthology.

[Reaction sequence 1]
Step 1: Acetyl-CoA <=> Acetyl phosphate. Acetyl-CoA + Orthophosphate <=> CoA + Acetyl phosphate (R00230, EC 2.3.1.8). Catalysed by phosphate acetyltransferase: vfu_A01541; putative phosphotransacetylase: vfu_A00324.
Step 2: Acetyl phosphate <=> Acetate. ATP + Acetate <=> ADP + Acetyl phosphate (R00315, EC 2.7.2.1). Catalysed by acetate kinase: vfu_B00489, vfu_A01542.

[Reaction sequence 2 (genes listed for only part of it)]
Step 1: Acetyl-CoA => Pyruvate. Reaction R01196 or R10866. No gene is listed for this step.
Step 2: Pyruvate => Phosphoenolpyruvate. ATP + Pyruvate + H2O <=> AMP + Phosphoenolpyruvate + Orthophosphate (R00199, EC 2.7.9.2). Catalysed by pyruvate, water dikinase: vfu_B00818.
Step 3: Phosphoenolpyruvate => Oxaloacetate. Orthophosphate + Oxaloacetate <=> H2O + Phosphoenolpyruvate + CO2 (R00345, EC 4.1.1.31). Catalysed by phosphoenolpyruvate carboxylase: vfu_A00618.
Step 4: Oxaloacetate => (S)-Malate. (S)-Malate + NAD+ <=> Oxaloacetate + NADH + H+ (R00342, EC 1.1.1.37). Catalysed by malate dehydrogenase: vfu_A03084.
Step 5: (S)-Malate <=> Fumarate. (S)-Malate <=> Fumarate + H2O (R01082, EC 4.2.1.2). Catalysed by fumarate hydratase, class I: vfu_A01783; fumarate hydratase, class II: vfu_A01671.
Step 6: Fumarate <=> Succinate. Quinone + Succinate <=> Hydroquinone + Fumarate (R02164, EC 1.3.5.1). Catalysed by succinate dehydrogenase flavoprotein subunit: vfu_A01232; succinate dehydrogenase iron-sulfur subunit: vfu_A01233; succinate dehydrogenase cytochrome b subunit: vfu_A01230; succinate dehydrogenase membrane anchor subunit: vfu_A01231; succinate dehydrogenase flavoprotein subunit: vfu_A00611; succinate dehydrogenase iron-sulfur subunit: vfu_A00610; succinate dehydrogenase subunit C: vfu_A00609; succinate dehydrogenase subunit D: vfu_A00608.
Step 7: Succinate => Succinyl-CoA. ATP + Succinate + CoA <=> ADP + Orthophosphate + Succinyl-CoA (R00405, EC 6.2.1.5). Catalysed by succinyl-CoA synthetase alpha subunit: vfu_A01237; succinyl-CoA synthetase beta subunit: vfu_A01236.
Step 8: Succinyl-CoA => 2-Oxoglutarate. Reaction R01197. No gene is listed for this step.
Step 9: 2-Oxoglutarate => Isocitrate. Isocitrate + NADP+ <=> 2-Oxoglutarate + CO2 + NADPH + H+ (R00267, EC 1.1.1.42). Catalysed by isocitrate dehydrogenase: vfu_A01600.
Step 10: Isocitrate => cis-Aconitate. Isocitrate <=> cis-Aconitate + H2O (R01900, EC 4.2.1.3). Catalysed by aconitate hydratase 2 / 2-methylisocitrate dehydratase: vfu_A00899.
Step 11: cis-Aconitate => Citrate. Citrate <=> cis-Aconitate + H2O (R01325, EC 4.2.1.3). Catalysed by aconitate hydratase 2 / 2-methylisocitrate dehydratase: vfu_A00899.
Step 12: Citrate => (3S)-Citryl-CoA. Reaction R01322. No gene is listed for this step.
Step 13: (3S)-Citryl-CoA => Oxaloacetate + Acetyl-CoA. Reaction R00354. No gene is listed for this step.

[Further reactions]
Acetyl-CoA => Malonyl-CoA. ATP + Acetyl-CoA + HCO3- <=> ADP + Orthophosphate + Malonyl-CoA (R00742, EC 6.4.1.2). Catalysed by acetyl-CoA carboxylase, biotin carboxylase subunit: vfu_A00069; acetyl-CoA carboxylase carboxyl transferase subunit alpha: vfu_A01085; acetyl-CoA carboxylase carboxyl transferase subunit beta: vfu_B00914, vfu_A02601; acetyl-CoA carboxylase biotin carboxyl carrier protein: vfu_A00068.
Acetoacetyl-CoA => Acetyl-CoA. 2 Acetyl-CoA <=> CoA + Acetoacetyl-CoA (R00238, EC 2.3.1.9). Catalysed by acetyl-CoA C-acetyltransferase: vfu_B00320, vfu_B01428.
CO2 => Formate. Formate + NADP+ <=> CO2 + NADPH + H+ (R00134, EC 1.17.1.10). Catalysed by formate dehydrogenase (NADP+) beta subunit: vfu_A02711.
CO2 => Formate. CO2 + Hydrogen <=> Formate (R12754, EC 1.17.98.5). Catalysed by formate dehydrogenase (hydrogenase) / hydrogen-dependent carbon dioxide reductase: vfu_A02053, vfu_A02052.
Formate + Tetrahydrofolate => 10-Formyltetrahydrofolate. Tetrahydrofolate + Formate + ATP <=> ADP + Orthophosphate + 10-Formyltetrahydrofolate (R00943, EC 6.3.4.3). Catalysed by formate--tetrahydrofolate ligase: vfu_B00107.
10-Formyltetrahydrofolate => 5,10-Methenyltetrahydrofolate. 5,10-Methenyltetrahydrofolate + H2O <=> 10-Formyltetrahydrofolate + H+ (R01655, EC 3.5.4.9). Catalysed by methylenetetrahydrofolate dehydrogenase (NADP+) / methenyltetrahydrofolate cyclohydrolase: vfu_A02462.
5,10-Methenyltetrahydrofolate => 5,10-Methylenetetrahydrofolate. 5,10-Methylenetetrahydrofolate + NADP+ <=> 5,10-Methenyltetrahydrofolate + NADPH (R01220, EC 1.5.1.5). Catalysed by methylenetetrahydrofolate dehydrogenase (NADP+) / methenyltetrahydrofolate cyclohydrolase: vfu_A02462.
5,10-Methylenetetrahydrofolate => 5-Methyltetrahydrofolate. 5-Methyltetrahydrofolate + NAD+ <=> 5,10-Methylenetetrahydrofolate + NADH + H+ (R07168, EC 1.5.1.54). Catalysed by methylenetetrahydrofolate reductase (NADH): vfu_A00580.
Acetate => Acetyl-CoA. ATP + Acetate + CoA <=> AMP + Diphosphate + Acetyl-CoA (R00235, EC 6.2.1.1). Catalysed by acetyl-CoA synthetase: vfu_A00066.

This pathway is Carbon fixation pathways in prokaryotes - Vibrio furnissii.
KEGG pathway vfu00720
Class: Metabolism > Energy metabolism

[Modules complete in this genome]
Phosphate acetyltransferase-acetate kinase pathway, acetyl-CoA => acetate (M00579)
